A KEGG organism pathway
Organism: Ostrea edulis (European flat oyster) (Eukaryotes > Animals > other Protostomes > Mollusks)
The steps and any description are KEGG's general ones. This genome's genes are matched to them by orthology.

## Genes
125667675: DNA-directed RNA polymerase II subunit RPB2 isoform X1 [K03010; EC 2.7.7.6]
125660169: LOW QUALITY PROTEIN: DNA-directed RNA polymerase II subunit RPB1-like [K03006; EC 2.7.7.6]
125681908: DNA-directed RNA polymerase II subunit RPB3-like [K03011]
125647745: DNA-directed RNA polymerase II subunit RPB4-like [K03012]
125650344: DNA-directed RNA polymerase II subunit RPB7 isoform X1 [K03015]
125652141: DNA-directed RNA polymerase II subunit RPB9-like [K03017]
125677354: DNA-directed RNA polymerase III subunit RPC2 isoform X1 [K03021; EC 2.7.7.6]
125670052: DNA-directed RNA polymerase III subunit RPC1-like [K03018; EC 2.7.7.6]
125655145: DNA-directed RNA polymerases I and III subunit RPAC2-like [K03020]
125649475: DNA-directed RNA polymerases I and III subunit RPAC1-like isoform X2 [K03027]
125649613: DNA-directed RNA polymerase III subunit RPC3-like [K03023]
125670174: DNA-directed RNA polymerase III subunit RPC4-like [K03026]
125670538: DNA-directed RNA polymerase III subunit RPC5-like isoform X1 [K14721]
125651409: DNA-directed RNA polymerase III subunit RPC6-like [K03025]
125651743: DNA-directed RNA polymerase III subunit RPC7-like isoform X1 [K03024]
125671154: DNA-directed RNA polymerase III subunit RPC8-like isoform X1 [K03022]
125678451: DNA-directed RNA polymerase III subunit RPC9-like [K25304]
125647760: DNA-directed RNA polymerase III subunit RPC10-like [K03019]
125665470: DNA-directed RNA polymerase I subunit RPA2-like isoform X1 [K03002; EC 2.7.7.6]
125669856: DNA-directed RNA polymerase I subunit RPA1-like [K02999; EC 2.7.7.6]
125678847: DNA-directed RNA polymerase I subunit RPA12-like isoform X1 [K03000]
125648030: DNA-directed RNA polymerase I subunit RPA43-like [K03004]
125679942: DNA-directed RNA polymerase I subunit RPA49-like isoform X1 [K03005]
125670930: DNA-directed RNA polymerases I, II, and III subunit RPABC1 [K03013]
125676811: DNA-directed RNA polymerases I, II, and III subunit RPABC2-like [K03014]
125679456: DNA-directed RNA polymerases I, II, and III subunit RPABC3-like [K03016]

This pathway is RNA polymerase - Ostrea edulis (European flat oyster).
KEGG pathway oed03020
Class: Genetic Information Processing > Transcription
